Pathway: Secondary bile acid biosynthesis - Fusobacterium ulcerans
KEGG pathway ful00121
Organism: Fusobacterium ulcerans (Prokaryotes > Bacteria > Fusobacteriota > Fusobacterium)
Projected from a reference pathway through KEGG orthologs, so not all of it need apply to this organism.
Class: Metabolism > Lipid metabolism

Genes
  C4N20_09600: linear amide C-N hydrolase [K01442; EC 3.5.1.24]
  C4N20_16245: 3-oxoacyl-ACP reductase [K00076; EC 1.1.1.159]
